Organism: Cucumis sativus L.
Source: MapMan bin assignment (PLAZA 5.0)

Chalcone synthase activity (2):
CsaV3_3G027830, CsaV3_5G031400

MapMan bin: Secondary metabolism > phenolics > flavonoid biosynthesis > chalcones
Identifier: 9.2.2.2
Parent bin: Secondary metabolism > phenolics > flavonoid biosynthesis
Child terms with annotated genes: Secondary metabolism > phenolics > flavonoid biosynthesis > chalcones > chalcone synthase activity (2)
